A KEGG organism pathway
Organism: Amycolatopsis nalaikhensis (Prokaryotes > Bacteria > Actinomycetota > Amycolatopsis)
Derived from the reference map by orthology, which does not show that the pathway is active here.
Only part of this genome's gene assignments is listed here.

Reactions:
* p-Tolualdehyde => Toluate. p-Tolualdehyde + NADP+ + H2O <=> Toluate + NADPH + H+ (R05289, EC 1.2.1.28). Catalysed by benzaldehyde dehydrogenase (NAD): QP939_33730.
* 2-Methylbenzaldehyde => o-Toluate. 2-Methylbenzaldehyde + NADP+ + H2O <=> o-Toluate + NADPH + H+ (R05663, EC 1.2.1.28). Catalysed by benzaldehyde dehydrogenase (NAD): QP939_33730.
* 3-Methylbenzaldehyde => m-Methylbenzoate. 3-Methylbenzaldehyde + NADP+ + H2O <=> m-Methylbenzoate + NADPH + H+ (R05664, EC 1.2.1.28). Catalysed by benzaldehyde dehydrogenase (NAD): QP939_33730.
* 2-Hydroxy-2,4-pentadienoate => 4-Hydroxy-2-oxopentanoate. 2-Hydroxy-2,4-pentadienoate + H2O <=> 4-Hydroxy-2-oxopentanoate (R02601, EC 4.2.1.80). Catalysed by 2-keto-4-pentenoate hydratase: QP939_17775.
* 4-Hydroxy-2-oxopentanoate => Pyruvate + Acetaldehyde. Acetaldehyde + Pyruvate <=> 4-Hydroxy-2-oxopentanoate (R00750, EC 4.1.3.39). Catalysed by 4-hydroxy 2-oxovalerate aldolase: dmpG (QP939_26555), dmpG (QP939_43155).
* 2-Hydroxy-5-methyl-cis,cis-muconate <=> 2-Oxo-5-methyl-cis-muconate (R05389, EC 5.3.2.6). Catalysed by 4-oxalocrotonate tautomerase: QP939_46435.
* Toluate => cis-1,2-Dihydroxy-4-methylcyclohexa-3,5-diene-1-carboxylate. Toluate + Oxygen + NADH + H+ <=> cis-1,2-Dihydroxy-4-methylcyclohexa-3,5-diene-1-carboxylate + NAD+ (R05290, EC 1.14.12.-). Catalysed by benzoate/toluate 1,2-dioxygenase subunit alpha: benA (QP939_42575); benzoate/toluate 1,2-dioxygenase subunit beta: benB (QP939_42580); benzoate/toluate 1,2-dioxygenase reductase component: benC (QP939_42585).
* o-Toluate => 1,2-Dihydroxy-6-methylcyclohexa-3,5-dienecarboxylate. o-Toluate + Oxygen + NADH + H+ <=> 1,2-Dihydroxy-6-methylcyclohexa-3,5-dienecarboxylate + NAD+ (R05428, EC 1.14.12.-). Catalysed by benzoate/toluate 1,2-dioxygenase subunit alpha: benA; benzoate/toluate 1,2-dioxygenase subunit beta: benB; benzoate/toluate 1,2-dioxygenase reductase component: benC.
* m-Methylbenzoate => 1,6-Dihydroxy-5-methylcyclohexa-2,4-dienecarboxylate. m-Methylbenzoate + NADH + Oxygen + H+ <=> 1,6-Dihydroxy-5-methylcyclohexa-2,4-dienecarboxylate + NAD+ (R05665, EC 1.14.12.-). Catalysed by benzoate/toluate 1,2-dioxygenase subunit alpha: benA; benzoate/toluate 1,2-dioxygenase subunit beta: benB; benzoate/toluate 1,2-dioxygenase reductase component: benC.
* Toluate => cis-1,2-Dihydroxy-4-methylcyclohexa-3,5-diene-1-carboxylate. Toluate + Oxygen + NADPH + H+ <=> cis-1,2-Dihydroxy-4-methylcyclohexa-3,5-diene-1-carboxylate + NADP+ (R05291, EC 1.14.12.-). Catalysed by benzoate/toluate 1,2-dioxygenase subunit alpha: benA; benzoate/toluate 1,2-dioxygenase subunit beta: benB; benzoate/toluate 1,2-dioxygenase reductase component: benC.

This pathway is Xylene degradation - Amycolatopsis nalaikhensis.
KEGG pathway anw00622
Class: Metabolism > Xenobiotics biodegradation and metabolism
